A KEGG organism pathway
Organism: Manis javanica (Malayan pangolin) (Eukaryotes > Animals > Mammals > Pholidota)
Derived from the reference map by orthology, which does not show that the pathway is active here.

[Reactions]
- Malonyl-[acp] methyl ester => 3-Ketoglutaryl-[acp] methyl ester. Malonyl-[acp] methyl ester + Malonyl-[acyl-carrier protein] <=> 3-Ketoglutaryl-[acp] methyl ester + CO2 + Acyl-carrier protein (R10115, EC 2.3.1.179). Catalysed by 3-oxoacyl-[acyl-carrier-protein] synthase II: OXSM (108387928).
- Glutaryl-[acp] methyl ester => 3-Ketopimeloyl-[acp] methyl ester. Glutaryl-[acp] methyl ester + Malonyl-[acyl-carrier protein] <=> 3-Ketopimeloyl-[acp] methyl ester + CO2 + Acyl-carrier protein (R10119, EC 2.3.1.179). Catalysed by 3-oxoacyl-[acyl-carrier-protein] synthase II: OXSM.
- Biotin => Biotinyl-5'-AMP. ATP + Biotin <=> Diphosphate + Biotinyl-5'-AMP (R01074, EC 6.3.4.10, 6.3.4.11, 6.3.4.15, 6.3.4.9). Catalysed by biotin---protein ligase: HLCS (108398522).
- Biotinyl-5'-AMP => Holo-[carboxylase]. Biotinyl-5'-AMP + Apo-[carboxylase] <=> AMP + Holo-[carboxylase] (R05145, EC 6.3.4.10, 6.3.4.11, 6.3.4.15, 6.3.4.9). Catalysed by biotin---protein ligase: HLCS.
- Biocytin => L-Lysine + Biotin. Biocytin + H2O <=> Biotin + L-Lysine (R01077, EC 3.5.1.12). Catalysed by biotinidase: BTD (108403192).

The pathway described above: Biotin metabolism - Manis javanica (Malayan pangolin)
KEGG pathway mjv00780
Class: Metabolism > Metabolism of cofactors and vitamins
